Pathway: Pyrimidine metabolism - Megamonas funiformis
KEGG pathway mfun00240
Organism: Megamonas funiformis (Prokaryotes > Bacteria > other Bacillota > Megamonas)
Genes are placed on KEGG's reference pathway by orthology. The organism may not use every step.
Class: Metabolism > Nucleotide metabolism

[Pyrimidine ribonucleotide biosynthesis, UMP => UDP/UTP,CDP/CTP (module M00052, complete in this genome)]
(1) UMP <=> UDP. ATP + UMP <=> ADP + UDP (R00158, EC 2.7.4.22). Catalysed by uridylate kinase: GXM21_04180.
(2) UDP <=> UTP. ATP + UDP <=> ADP + UTP (R00156, EC 2.7.4.6). Catalysed by nucleoside-diphosphate kinase: ndk (GXM21_03645).
(3) UTP => CTP. ATP + UTP + Ammonia <=> ADP + Orthophosphate + CTP (R00571, EC 6.3.4.2). Catalysed by CTP synthase: GXM21_02850. Alternatively: ATP + UTP + L-Glutamine + H2O <=> ADP + Orthophosphate + CTP + L-Glutamate (R00573, EC 6.3.4.2). Catalysed by CTP synthase: GXM21_02850.
(4) CTP <=> CDP. ATP + CDP <=> ADP + CTP (R00570, EC 2.7.4.6). Catalysed by nucleoside-diphosphate kinase: ndk.

[De novo pyrimidine biosynthesis, glutamine (+ PRPP) => UMP (module M00051, partly present)]
(1) L-Glutamine => Carbamoyl phosphate. 2 ATP + L-Glutamine + HCO3- + H2O <=> 2 ADP + Orthophosphate + L-Glutamate + Carbamoyl phosphate (R00575, EC 6.3.5.5). Catalysed by carbamoyl-phosphate synthase large subunit: carB (GXM21_09725); carbamoyl-phosphate synthase small subunit: carA (GXM21_09730).
(2) Carbamoyl phosphate => N-Carbamoyl-L-aspartate. Carbamoyl phosphate + L-Aspartate <=> Orthophosphate + N-Carbamoyl-L-aspartate (R01397, EC 2.1.3.2). Catalysed by aspartate carbamoyltransferase catalytic subunit: GXM21_09740.
(3) N-Carbamoyl-L-aspartate <=> (S)-Dihydroorotate. (S)-Dihydroorotate + H2O <=> N-Carbamoyl-L-aspartate (R01993, EC 3.5.2.3). Catalysed by dihydroorotase: GXM21_09735, GXM21_00685.
(4) (S)-Dihydroorotate <=> Orotate. (S)-Dihydroorotate + NAD+ <=> Orotate + H+ + NADH (R01869, EC 1.3.1.14). Catalysed by dihydroorotate dehydrogenase electron transfer subunit: GXM21_03785; dihydroorotate dehydrogenase (NAD+) catalytic subunit: GXM21_03790.
(5) Orotate + 5-Phospho-alpha-D-ribose 1-diphosphate <=> Orotidine 5'-phosphate. Orotidine 5'-phosphate + Diphosphate <=> Orotate + 5-Phospho-alpha-D-ribose 1-diphosphate (R01870, EC 2.4.2.10). Catalysed by orotate phosphoribosyltransferase: GXM21_09715.
(6) Orotidine 5'-phosphate => UMP. Orotidine 5'-phosphate <=> UMP + CO2 (R00965, EC 4.1.1.23). Catalysed by orotidine-5'-phosphate decarboxylase: pyrF (GXM21_09720).

[Pyrimidine deoxyribonucleotide biosynthesis, UDP => dTTP (module M00938, partly present)]
(1) UDP => dUDP. Reaction R02018. No gene is listed for this step.
(2) dUDP <=> dUTP. ATP + dUDP <=> ADP + dUTP (R02331, EC 2.7.4.6). Catalysed by nucleoside-diphosphate kinase: ndk.
(3) dUTP => dUMP. dUTP + H2O <=> dUMP + Diphosphate (R02100, EC 3.6.1.23). Catalysed by dUTP diphosphatase: dut (GXM21_08505).
(4) dUMP => dTMP. 5,10-Methylenetetrahydrofolate + dUMP + NADPH + H+ <=> Tetrahydrofolate + dTMP + NADP+ (R06613, EC 2.1.1.148). Catalysed by thymidylate synthase (FAD): GXM21_05425.
(5) dTMP => dTDP. ATP + dTMP <=> ADP + dTDP (R02094, EC 2.7.4.9). Catalysed by dTMP kinase: GXM21_02630.
(6) dTDP <=> dTTP. ATP + dTDP <=> ADP + dTTP (R02093, EC 2.7.4.6). Catalysed by nucleoside-diphosphate kinase: ndk.

[Further reactions]
* Uracil => UMP. UMP + Diphosphate <=> Uracil + 5-Phospho-alpha-D-ribose 1-diphosphate (R00966, EC 2.4.2.9). Catalysed by uracil phosphoribosyltransferase: upp (GXM21_09640); pyrimidine operon attenuation protein / uracil phosphoribosyltransferase: pyrR (GXM21_09335).
* UMP => Uridine. UMP + H2O <=> Uridine + Orthophosphate (R00963, EC 3.1.3.5). Catalysed by 5'/3'-nucleotidase: surE (GXM21_09230); 5'-nucleotidase / UDP-sugar diphosphatase: GXM21_02735.
* Uridine => UMP. ATP + Uridine <=> ADP + UMP (R00964, EC 2.7.1.48). Catalysed by uridine kinase: GXM21_06685.
* Uridine => UMP. UTP + Uridine <=> UDP + UMP (R00967). Catalysed by uridine kinase: GXM21_06685.
* Uridine => UMP. GTP + Uridine <=> GDP + UMP (R00968, EC 2.7.1.48). Catalysed by uridine kinase: GXM21_06685.
* Uridine => UMP. ITP + Uridine <=> IDP + UMP (R00970). Catalysed by uridine kinase: GXM21_06685.
* Uridine <=> Uracil. Uridine + Orthophosphate <=> Uracil + alpha-D-Ribose 1-phosphate (R01876, EC 2.4.2.2). Catalysed by pyrimidine-nucleoside phosphorylase: GXM21_02805.
* Uridine => UMP. dGTP + Uridine <=> dGDP + UMP (R01880). Catalysed by uridine kinase: GXM21_06685.
* Uridine => UMP. dTTP + Uridine <=> dTDP + UMP (R02097). Catalysed by uridine kinase: GXM21_06685.
* Uridine => UMP. dCTP + Uridine <=> dCDP + UMP (R02327). Catalysed by uridine kinase: GXM21_06685.
* Uridine => UMP. dUTP + Uridine <=> dUDP + UMP (R02332). Catalysed by uridine kinase: GXM21_06685.
* dUMP => dUDP. ATP + dUMP <=> ADP + dUDP (R02098, EC 2.7.4.9). Catalysed by dTMP kinase: GXM21_02630.
* dUMP => Deoxyuridine. dUMP + H2O <=> Deoxyuridine + Orthophosphate (R02102, EC 3.1.3.5). Catalysed by 5'/3'-nucleotidase: surE; 5'-nucleotidase / UDP-sugar diphosphatase: GXM21_02735.
* Deoxyuridine <=> Uracil. Deoxyuridine + Orthophosphate <=> Uracil + 2-Deoxy-D-ribose 1-phosphate (R02484, EC 2.4.2.2). Catalysed by pyrimidine-nucleoside phosphorylase: GXM21_02805.
* dTMP => Thymidine. dTMP + H2O <=> Thymidine + Orthophosphate (R01569, EC 3.1.3.5). Catalysed by 5'/3'-nucleotidase: surE; 5'-nucleotidase / UDP-sugar diphosphatase: GXM21_02735.
* Thymidine <=> Thymine + 2-Deoxy-D-ribose 1-phosphate. Thymidine + Orthophosphate <=> Thymine + 2-Deoxy-D-ribose 1-phosphate (R01570, EC 2.4.2.2). Catalysed by pyrimidine-nucleoside phosphorylase: GXM21_02805.
* dTTP => dTMP. dTTP + H2O <=> dTMP + Diphosphate (R11323, EC 3.6.1.-). Catalysed by nucleoside triphosphate pyrophosphatase: GXM21_09345.
* UTP => UMP. UTP + H2O <=> UMP + Diphosphate (R00662, EC 3.6.1.-). Catalysed by nucleoside triphosphate pyrophosphatase: GXM21_09345.
* UTP => dUTP. UTP + Formate <=> dUTP + CO2 + H2O (R11635, EC 1.1.98.6). Catalysed by ribonucleoside-triphosphate reductase (formate): GXM21_11765.
* CTP => CMP. CTP + H2O <=> CMP + Diphosphate (R00515, EC 3.6.1.-). Catalysed by nucleoside triphosphate pyrophosphatase: GXM21_09345.
* Cytosine => Uracil. Cytosine + H2O <=> Uracil + Ammonia (R00974, EC 3.5.4.1). Catalysed by cytosine/creatinine deaminase: codA (GXM21_03555).
* Cytosine <=> Cytidine. Cytidine + Orthophosphate <=> Cytosine + alpha-D-Ribose 1-phosphate (R02296, EC 2.4.2.2). Catalysed by pyrimidine-nucleoside phosphorylase: GXM21_02805.
* Cytidine => CMP. ATP + Cytidine <=> ADP + CMP (R00513, EC 2.7.1.48). Catalysed by uridine kinase: GXM21_06685.
* CMP => Cytidine. CMP + H2O <=> Cytidine + Orthophosphate (R00511, EC 3.1.3.5). Catalysed by 5'/3'-nucleotidase: surE; 5'-nucleotidase / UDP-sugar diphosphatase: GXM21_02735.
* Cytidine => CMP. UTP + Cytidine <=> UDP + CMP (R00516). Catalysed by uridine kinase: GXM21_06685.
* CMP <=> CDP. ATP + CMP <=> ADP + CDP (R00512, EC 2.7.4.25). Catalysed by CMP/dCMP kinase: GXM21_09040.
* dCDP <=> dCTP. ATP + dCDP <=> ADP + dCTP (R02326, EC 2.7.4.6). Catalysed by nucleoside-diphosphate kinase: ndk.
* dCMP => dUMP. dCMP + H2O <=> dUMP + Ammonia (R01663, EC 3.5.4.12). Catalysed by dCMP deaminase: GXM21_09635.
* dCMP => Deoxycytidine. dCMP + H2O <=> Deoxycytidine + Orthophosphate (R01664, EC 3.1.3.5). Catalysed by 5'/3'-nucleotidase: surE; 5'-nucleotidase / UDP-sugar diphosphatase: GXM21_02735.
* dCMP <=> dCDP. ATP + dCMP <=> ADP + dCDP (R01665, EC 2.7.4.25). Catalysed by CMP/dCMP kinase: GXM21_09040.
* 2'-Deoxy-5-hydroxymethylcytidine-5'-diphosphate => 2'-Deoxy-5-hydroxymethylcytidine-5'-triphosphate. 2'-Deoxy-5-hydroxymethylcytidine-5'-diphosphate + ATP <=> 2'-Deoxy-5-hydroxymethylcytidine-5'-triphosphate + ADP (R00139, EC 2.7.4.6). Catalysed by nucleoside-diphosphate kinase: ndk.
* Deoxycytidine => Deoxyuridine. Deoxycytidine + H2O <=> Deoxyuridine + Ammonia (R02485, EC 3.5.4.5). Catalysed by cytidine deaminase: GXM21_02825.
* Cytidine => CMP. GTP + Cytidine <=> GDP + CMP (R00517, EC 2.7.1.48). Catalysed by uridine kinase: GXM21_06685.
* Cytidine => CMP. dATP + Cytidine <=> dADP + CMP (R01548). Catalysed by uridine kinase: GXM21_06685.
* Cytidine => Uridine. Cytidine + H2O <=> Uridine + Ammonia (R01878, EC 3.5.4.5). Catalysed by cytidine deaminase: GXM21_02825.
* Cytidine => CMP. dGTP + Cytidine <=> dGDP + CMP (R02091). Catalysed by uridine kinase: GXM21_06685.
* Cytidine => CMP. dCTP + Cytidine <=> dCDP + CMP (R02371). Catalysed by uridine kinase: GXM21_06685.
* Cytidine => CMP. dUTP + Cytidine <=> dUDP + CMP (R02372). Catalysed by uridine kinase: GXM21_06685.
* CTP => dCTP. CTP + Formate <=> dCTP + CO2 + H2O (R11636, EC 1.1.98.6). Catalysed by ribonucleoside-triphosphate reductase (formate): GXM21_11765.
* 5-Methylcytosine => Thymine. 5-Methylcytosine + H2O <=> Thymine + Ammonia (R01411, EC 3.5.4.1). Catalysed by cytosine/creatinine deaminase: codA.
* 2',3'-Cyclic UMP => 3'-UMP. 2',3'-Cyclic UMP + H2O <=> 3'-UMP (R03538, EC 3.1.4.16). Catalysed by 2',3'-cyclic-nucleotide 2'-phosphodiesterase: GXM21_10035.
* 3'-UMP => Uridine. 3'-UMP + H2O <=> Uridine + Orthophosphate (R01877, EC 3.1.3.6). Catalysed by 5'/3'-nucleotidase: surE.
* 2',3'-Cyclic CMP => 3'-CMP. 2',3'-Cyclic CMP + H2O <=> 3'-CMP (R03929, EC 3.1.4.16). Catalysed by 2',3'-cyclic-nucleotide 2'-phosphodiesterase: GXM21_10035.
* 3'-CMP => Cytidine. 3'-CMP + H2O <=> Cytidine + Orthophosphate (R02370, EC 3.1.3.6). Catalysed by 5'/3'-nucleotidase: surE.

[Modules complete in this genome]
* Pyrimidine ribonucleotide biosynthesis, UMP => UDP/UTP,CDP/CTP (M00052)
